Signaling by Rho GTPases

Organism: Drosophila melanogaster
Source: Reactome R-DME-194315; GO: small GTPase-mediated signal transduction (GO:0007264)

Inferred computationally, by protein orthology, from the curated human pathway; names of forms and residue numbers follow that pathway's proteins.

Evidence (PubMed): 9368021, 16762923, 27628050, 18237546, 12635176, 23875749, 16212495, 14521508, 16079795, 8571126, 24969695, 11134534, 16431929, 19737400, 12110184, 31208035, 10924361, 8756646, 16507994, 10072071, 17035353, 9751706, 23444367, 10445846, 9199170, 12778124, 15630019, 12618308, 27301673, 8769096, 10940294, 17244649, 11689693, 1660188, 10470034, 12473120, 16979770, 10591629, 16757309, 9308960, 12221077, 19513348, 21730051, 14595335, 24914801, 12101119, 8798539, 16636067, 12514133, 11145705, 18066052, 12732141, 23716662

Parent pathway: Signaling by Rho GTPases, Miro GTPases and RHOBTB3
Child pathways:
- RHO GTPase cycle
- RHO GTPase Effectors

Members (sub-pathways included) (225): 14-3-3epsilon, 14-3-3zeta, Abcd3, Abi, Abl, Act42A, Act57B, Act5C, Act79B, Act87E, Act88F, Actn, Aladin, Als2, Arp2, Arp3, Arp53D, Arpc1, Arpc2, Arpc3A, Arpc4, Arpc5, BRWD3, Bre1, C3G, CCT2, CCT6, CCT7, CG11807, CG13293, CG17124, CG17712, CG2258, CG30183, CG30440, CG33172, CG33253, CG42458, CG42674, CG43102, CG43658, CG5521, CG6424, CG7600, CG8814, CSN1b, CSN4, Cad87A, Cad96Cb, CadN, CdGAPr, Cdc37, Cdc42, Cdep, Cep97, Chc, Cip4, Cp110, Cpsf6, Csk, Cul3, Cyfip, DAAM, Dap160, Dbct, Dlg5, Dys, ERR, Eaat1, Eaat2, Eph, Esyt2, Exn, Faf2, Fit1, Flo1, Flo2, Frl, GEFmeso, Git, Graf, HSPC300, Hel25E, Hem, His2Av, His2B, His3, His3.3A, His3.3B, His4, Hrs, Hsp83, IRSp53, Kdm4B, LIMK1, Lam, LamC, Lamtor1, Mbs, Mer, Mrtf, Mtl, Ndae1, Nipsnap, Ocrl, P32, POSH, Pak, Pak3, Pde11, Pdk1, Pi3K21B, Pi3K59F, Pkn, Pld, Prm, Q9VPU1, Rab7, Rac1, Rac2, Rbp6, Rho1, RhoBTB, RhoGAP100F, RhoGAP102A, RhoGAP15B, RhoGAP16F, RhoGAP18B, RhoGAP1A, RhoGAP54D, RhoGAP5A, RhoGAP68F, RhoGAP71E, RhoGAP92B, RhoGAP93B, RhoGAPp190, RhoGDI, RhoGEF2, RhoGEF3, RhoL, RhoU, Rhp, Rlip, Rok, RtGEF, SCAR, Ser, Slh, Slik, Snap25, Sos, Srrm1, Stam, Su(dx), Su(var)3-3, Syb, TER94, TORIP, Tm1, Tm2, Txl, Ulp1, Vang, Vav, Vps15, Zir, Ziz, alien, alpha-Spec, arm, beta-Spec, bs, cher, conu, cta, cv-c, cyst, dia, dlg1, drk, dsh, eg, faf, feo, flw, gek, gukh, hts, jar, kni, knrl, mbc, mbt, metro, msi, mtm, mwh, mys, neb, p47, par-6, pbl, pyd, rl, scra, scrib, shot, sif, slpr, snama, sowah, spen, spg, stg, sti, tai, tmod, tra2, trc, trio, tum, twe, twf, wash, yuri